AGORA2 Lactobacillus kunkeei MP2: Methionine and cysteine metabolism
Organism: Lactobacillus kunkeei MP2
14 reactions and 9 genes.
Reactions are grouped by the subsystem they have in other AGORA2 strains.

1. O-Acetyl-L-homoserine acetate-lyase (AHSERL3), EC 2.5.1.49
   O-Acetyl-L-homoserine + Reduced thioredoxin + thiosulfate(2-) ⇌ Acetate + H+ + L-homocysteine + Sulfite + Oxidized thioredoxin  (cytoplasm)
   Genes: Lactobacillus_kunkeei_MP2__.RAST.CDS.299 or Lactobacillus_kunkeei_MP2__.RAST.CDS.561

2. homocysteine S-methyltransferase (HCYSMT), EC 2.1.1.10
   S-Adenosyl-L-methionine + L-homocysteine → S-Adenosyl-L-homocysteine + H+ + L-methionine  (cytoplasm)
   Genes: Lactobacillus_kunkeei_MP2__.RAST.CDS.864

3. Methyltransferase (5MTHCYST), EC 2.1.1.-
   5 Methyltetrahydropteroyltri L glutamate + S-Adenosyl-L-homocysteine + H+ ⇌ S-Adenosyl-L-methionine + Tetrahydropteroyltri L glutamate  (cytoplasm)
   Genes: Lactobacillus_kunkeei_MP2__.RAST.CDS.559

4. S-adenosylhomocysteine nucleosidase reversible (AHCYSNS_r), EC 3.2.2.9
   S-Adenosyl-L-homocysteine + H2O ⇌ Adenine + S-Ribosyl-L-homocysteine  (cytoplasm)
   Genes: Lactobacillus_kunkeei_MP2__.RAST.CDS.1070 and Lactobacillus_kunkeei_MP2__.RAST.CDS.1070

5. S-ribosylhomocysteine cleavage enzyme (RHCCE), EC 4.4.1.21
   S-Ribosyl-L-homocysteine → 4,5-dihydroxy-2,3-pentanedione + L-homocysteine  (cytoplasm)

6. Homocysteine Methyltransferase (HCYSMT2), EC 2.1.1.10
   L-homocysteine + S-Methyl-L-methionine → H+ + 2 L-methionine  (cytoplasm)
   Genes: Lactobacillus_kunkeei_MP2__.RAST.CDS.864

7. Methionine Adenosyltransferase (METAT), EC 2.5.1.6
   ATP + H2O + L-methionine → S-Adenosyl-L-methionine + phosphate + Diphosphate  (cytoplasm)
   Genes: Lactobacillus_kunkeei_MP2__.RAST.CDS.1388

8. L-methionine-S-oxide reductase, reversible (METSOXR1r), EC 1.8.4.13, 1.8.4.14
   L-Methionine Sulfoxide + Reduced thioredoxin ⇌ H2O + L-methionine + Oxidized thioredoxin  (cytoplasm)
   Genes: Lactobacillus_kunkeei_MP2__.RAST.CDS.1323

9. 5 methyltetrahydropteroyltriglutamate homocysteine S methyltransferase (MTHPTGHM), EC 2.1.1.14
   5 Methyltetrahydropteroyltri L glutamate + L-homocysteine → L-methionine + Tetrahydropteroyltri L glutamate  (cytoplasm)
   Genes: Lactobacillus_kunkeei_MP2__.RAST.CDS.559

10. Cystathionine G-Lyase (CYSTGL), EC 4.4.1.1
   L-cystathionine + H2O → 2-Oxobutanoate + L-cysteine + Ammonium  (cytoplasm)
   Genes: Lactobacillus_kunkeei_MP2__.RAST.CDS.562

11. Cysteine Desulfhydrase (CYSDS), EC 4.4.1.1
   L-cysteine + H2O → Hydrogen sulfide + Ammonium + Pyruvate  (cytoplasm)
   Genes: Lactobacillus_kunkeei_MP2__.RAST.CDS.562

12. O-acetylhomoserine (thiol)-lyase (AHSERL2), EC 2.5.1.49
   O-Acetyl-L-homoserine + Hydrogen sulfide → Acetate + H+ + L-homocysteine  (cytoplasm)
   Genes: Lactobacillus_kunkeei_MP2__.RAST.CDS.561 or Lactobacillus_kunkeei_MP2__.RAST.CDS.299

13. O-succinylhomoserine lyase (H2S), irreversible (SHSL2), EC 4.2.99.9
   Hydrogen sulfide + O-Succinyl-L-homoserine → H+ + L-homocysteine + Succinate  (cytoplasm)
   Genes: Lactobacillus_kunkeei_MP2__.RAST.CDS.561 or Lactobacillus_kunkeei_MP2__.RAST.CDS.299

14. homoserine O-succinyltransferase (HSST), EC 2.3.1.46
   L-homoserine + Succinyl-CoA → CoA + O-Succinyl-L-homoserine  (cytoplasm)
   Genes: Lactobacillus_kunkeei_MP2__.RAST.CDS.560